Sulfur metabolism in Lachnoanaerobaculum umeaense
Subsystem of 617123.56 (emmamglass/ProbioticsAndWomensHealth), a genome-scale metabolic model of Lachnoanaerobaculum umeaense. It holds 3 reactions and 3 genes.
The model file names no subsystems; reactions are grouped by the subsystem or pathway that their identifiers have in BiGG, VMH, KEGG or MetaCyc, so a group may be only a fragment of its pathway.
The model names genes by KEGG entries, such as lua:D4A81_08430. These are probably homologs, not this organism's own genes.

- H2O + 3-phosphoadenylylsulfate → Phosphate + APS in the cytosol. 3'-Phospho-5'-Adenylyl Sulfate 3'-Phosphohydrolase (EC 3.1.3.7), encoded by lua:D4A81_08430 or bbd:Belba_1486.
- Alkanesulfonate + O2 + FMNH2 ⇌ H2O + FMN + Sulfite + RCHO in the cytosol. alkanesulfonate, reduced-FMN:oxygen oxidoreductase (EC 1.14.14.5), encoded by pam:PANA_1376.
- H2O + Homocysteine → NH3 + H+ + 2-Oxobutyrate + H2S in the cytosol. L-Homocysteine Hydrogen-Sulfide-Lyase (Deaminating; 2-Oxobutanoate-Forming) (EC 4.4.1.2), no gene assigned.

Genes: lua:D4A81_08430, bbd:Belba_1486, pam:PANA_1376